MapMan bin: Carbohydrate metabolism > oxidative pentose phosphate pathway > oxidative phase > glucose-6-phosphate dehydrogenase
Species: Spirodela polyrhiza
Database: MapMan bin assignment (PLAZA 5.0)
Identifier: 3.9.1.1
Parent bin: Carbohydrate metabolism > oxidative pentose phosphate pathway > oxidative phase

Genes assigned to this bin (4):
- Spipo20G0003700
- Spipo3G0075400
- Spipo4G0056800
- Spipo9G0015300
